Organism: Actinidia chinensis
Source: MapMan bin assignment (PLAZA 5.0)

Multifunctional centrin (1):
Actinidia36495

Protein (1):
Actinidia06495

UV-damaged protein (UV-DDB) heterodimer (3):
Actinidia25162, Actinidia23246, Actinidia07464

MapMan bin: DNA damage response > nucleotide excision repair (NER) > global genome nucleotide excision repair (GG-NER)
Identifier: 14.6.1
Parent bin: DNA damage response > nucleotide excision repair (NER)
Child terms with annotated genes: DNA damage response > nucleotide excision repair (NER) > global genome nucleotide excision repair (GG-NER) > multifunctional centrin (CEN1/2) (1); DNA damage response > nucleotide excision repair (NER) > global genome nucleotide excision repair (GG-NER) > DNA repair protein (XPC) (1); DNA damage response > nucleotide excision repair (NER) > global genome nucleotide excision repair (GG-NER) > UV-damaged DNA-binding protein (UV-DDB) heterodimer (3)
